Organism: Zobellia galactanivorans. Proteins placed by automatic annotation (unreviewed entries).

Member: tRNA (guanine(46)-N(7))-methyltransferase (EC 2.1.1.33). Genes: trmB (zobellia_1293, G0L3C2)
  guanosine(46) in tRNA + S-adenosyl-L-methionine = N(7)-methylguanosine(46) in tRNA + S-adenosyl-L-homocysteine [RHEA:42708]

Pathway: N(7)-methylguanine-tRNA biosynthesis (trna modification) in Zobellia galactanivorans.
